Lipid IV(A) biosynthesis in Xanthomonas graminis pv. arrhenatheri LMG 727

Class: Glycolipid biosynthesis. Proteins placed by automatic annotation (unreviewed entries).

Sub-pathway: lipid IV(A) from (3R)-3-hydroxytetradecanoyl-[acyl-carrier-protein] and UDP-N-acetyl-alpha-D-glucosamine
Step 1 of 6: acyl-[acyl-carrier-protein]--UDP-N-acetylglucosamine O-acyltransferase (EC 2.3.1.129). Genes: lpxA (XTALMG727_1098, A0A0K2ZGH5)
  a (3R)-hydroxyacyl-[ACP] + UDP-N-acetyl-alpha-D-glucosamine = a UDP-3-O-[(3R)-3-hydroxyacyl]-N-acetyl-alpha-D-glucosamine + holo-[ACP] [RHEA:67812]
Step 2 of 6: UDP-3-O-acyl-N-acetylglucosamine deacetylase (EC 3.5.1.108). Genes: lpxC (XTALMG727_2492, A0A0K2ZUR2)
  a UDP-3-O-[(3R)-3-hydroxyacyl]-N-acetyl-alpha-D-glucosamine + H2O = a UDP-3-O-[(3R)-3-hydroxyacyl]-alpha-D-glucosamine + acetate [RHEA:67816]
Step 4 of 6: UDP-2,3-diacylglucosamine diphosphatase (EC 3.6.1.54). Genes: lpxH (XTALMG727_1928, A0A0K2ZUS9)
  UDP-2-N,3-O-bis[(3R)-3-hydroxytetradecanoyl]-alpha-D-glucosamine + H2O = 2-N,3-O-bis[(3R)-3-hydroxytetradecanoyl]-alpha-D-glucosaminyl 1-phosphate + UMP + 2 H(+) [RHEA:25213]
Step 6 of 6: tetraacyldisaccharide 4'-kinase (EC 2.7.1.130). Genes: lpxK (XTALMG727_3884, A0A0K3AB89)
  a lipid A disaccharide + ATP = a lipid IVA + ADP + H(+) [RHEA:67840]
